# Protein homeostasis > ubiquitin-proteasome system > ubiquitin-fold protein deconjugation > RUB deconjugation > COP9 signalosome complex

Organism: Tripterygium wilfordii
Source: MapMan bin assignment (PLAZA 5.0)

Protein homeostasis > ubiquitin-proteasome system > ubiquitin-fold protein deconjugation > RUB deconjugation > COP9 signalosome complex > component CSN1 (2):
TWI14G1012, TWI23G1177

Protein homeostasis > ubiquitin-proteasome system > ubiquitin-fold protein deconjugation > RUB deconjugation > COP9 signalosome complex > component CSN2 (2):
- TWI75G1397
- TWI79G0192

Protein homeostasis > ubiquitin-proteasome system > ubiquitin-fold protein deconjugation > RUB deconjugation > COP9 signalosome complex > component CSN3 (1):
TWI36G0899

Protein homeostasis > ubiquitin-proteasome system > ubiquitin-fold protein deconjugation > RUB deconjugation > COP9 signalosome complex > component CSN4 (1):
- TWI56G0324

Protein homeostasis > ubiquitin-proteasome system > ubiquitin-fold protein deconjugation > RUB deconjugation > COP9 signalosome complex > component CSN5 (2):
TWI32G1088, TWI34G1526

Protein homeostasis > ubiquitin-proteasome system > ubiquitin-fold protein deconjugation > RUB deconjugation > COP9 signalosome complex > component CSN6 (3):
- TWI14G0209
- TWI38G1388
- TWI39G0164

Protein homeostasis > ubiquitin-proteasome system > ubiquitin-fold protein deconjugation > RUB deconjugation > COP9 signalosome complex > component CSN7 (3):
TWI14G0166, TWI23G0403, TWI59G1064

Protein homeostasis > ubiquitin-proteasome system > ubiquitin-fold protein deconjugation > RUB deconjugation > COP9 signalosome complex > component CSN8 (3):
TWI14G0809, TWI23G0630, TWI23G1123

Identifier: 19.2.3.3.1
Parent bin: Protein homeostasis > ubiquitin-proteasome system > ubiquitin-fold protein deconjugation > RUB deconjugation
Child terms with annotated genes: Protein homeostasis > ubiquitin-proteasome system > ubiquitin-fold protein deconjugation > RUB deconjugation > COP9 signalosome complex > component CSN1 (2); Protein homeostasis > ubiquitin-proteasome system > ubiquitin-fold protein deconjugation > RUB deconjugation > COP9 signalosome complex > component CSN2 (2); Protein homeostasis > ubiquitin-proteasome system > ubiquitin-fold protein deconjugation > RUB deconjugation > COP9 signalosome complex > component CSN3 (1); Protein homeostasis > ubiquitin-proteasome system > ubiquitin-fold protein deconjugation > RUB deconjugation > COP9 signalosome complex > component CSN4 (1); Protein homeostasis > ubiquitin-proteasome system > ubiquitin-fold protein deconjugation > RUB deconjugation > COP9 signalosome complex > component CSN5 (2); Protein homeostasis > ubiquitin-proteasome system > ubiquitin-fold protein deconjugation > RUB deconjugation > COP9 signalosome complex > component CSN6 (3); Protein homeostasis > ubiquitin-proteasome system > ubiquitin-fold protein deconjugation > RUB deconjugation > COP9 signalosome complex > component CSN7 (3); Protein homeostasis > ubiquitin-proteasome system > ubiquitin-fold protein deconjugation > RUB deconjugation > COP9 signalosome complex > component CSN8 (3)
